Vesicle trafficking > Golgi-ER retrograde trafficking > vesicle tethering > COG tethering complex > component COG3
Ananas comosus, MapMan bin assignment (PLAZA 5.0)

Identifier: 22.2.3.1.3
Parent bin: Vesicle trafficking > Golgi-ER retrograde trafficking > vesicle tethering > COG tethering complex

Genes assigned to this bin (2):
- Aco019469
- Aco021069
